Pyridoxal 5'-phosphate biosynthesis in Mycolicibacterium brumae

Class: Cofactor biosynthesis. Proteins placed by automatic annotation (unreviewed entries).

Member: pyridoxal 5'-phosphate synthase (glutamine hydrolyzing) (EC 4.3.3.6). Genes: pdxS (CQY22_007045, A0A2G5PDG9)
  aldehydo-D-ribose 5-phosphate + D-glyceraldehyde 3-phosphate + L-glutamine = pyridoxal 5'-phosphate + L-glutamate + phosphate + 3 H2O + H(+) [RHEA:31507]
Member: pyridoxal 5'-phosphate synthase (glutamine hydrolyzing) (EC 4.3.3.6); glutaminase (EC 3.5.1.2). Genes: pdxT (CQY22_007055, A0A2G5PCU2)
  aldehydo-D-ribose 5-phosphate + D-glyceraldehyde 3-phosphate + L-glutamine = pyridoxal 5'-phosphate + L-glutamate + phosphate + 3 H2O + H(+) [RHEA:31507]
  L-glutamine + H2O = L-glutamate + NH4(+) [RHEA:15889]
